EMBL GEMs Desulfococcus oleovorans Hxd3: Vitamins and Cofactor Biosynthesis
Organism: Desulfococcus oleovorans Hxd3
10 reactions and 9 genes.
The model file names no subsystems; reactions are grouped by the subsystem or pathway that their identifiers have in BiGG, VMH, KEGG or MetaCyc, so a group may be only a fragment of its pathway.

1. Futalosine synthase (FUTS)
   Chorismate + H+ + IMP + Phosphoenolpyruvate -> CO2 + 2 Phosphate + Pyruvate + Futalosine  (cytosol)
   Genes: WP_012174699.1

2. Futalosine hydrolase (FUTH), EC 3.2.2.26
   H2O + Futalosine -> Hypoxanthine + De-hypoxanthine futalosine  (cytosol)
   Genes: WP_012174701.1

3. Dehypoxanthinylfutalosine cyclase (DHXFUTC)
   2 S-Adenosyl-L-methionine + 2 Flavodoxin reduced + De-hypoxanthine futalosine -> 2 5'-Deoxyadenosine + 2 Flavodoxin semi oxidized + 2 L-Methionine + Cyclic de-hypoxanthine futalosine  (cytosol)
   Genes: WP_012174694.1 or WP_012174695.1

4. 1,4-dihydroxy-6-naphthoate synthase (DHNAS)
   Cyclic de-hypoxanthine futalosine -> 1,4-Dihydroxy-2-naphthoate + D-Glyceraldehyde  (cytosol)
   Genes: WP_012174700.1

5. Hydroxymethylpyrimidine kinase (CTP) (HMPK2)
   4-Amino-5-hydroxymethyl-2-methylpyrimidine + CTP -> 4-Amino-2-methyl-5-phosphomethylpyrimidine + CDP + H+  (cytosol)
   Genes: WP_012175933.1

6. Hydroxymethylpyrimidine kinase (UTP) (HMPK3)
   4-Amino-5-hydroxymethyl-2-methylpyrimidine + UTP -> 4-Amino-2-methyl-5-phosphomethylpyrimidine + H+ + UDP  (cytosol)
   Genes: WP_012175933.1

7. Hydroxymethylpyrimidine kinase (GTP) (HMPK4)
   4-Amino-5-hydroxymethyl-2-methylpyrimidine + GTP -> 4-Amino-2-methyl-5-phosphomethylpyrimidine + GDP + H+  (cytosol)
   Genes: WP_012175933.1

8. 2C-methyl-D-erythritol 2,4 cyclodiphosphate dehydratase (MECDPDH4)
   2-C-methyl-D-erythritol 2,4-cyclodiphosphate + H+ + Ferredoxin (reduced form 4:2) -> 1-hydroxy-2-methyl-2-(E)-butenyl 4-diphosphate + H2O + Ferredoxin (oxidized form 4:2)  (cytosol)
   Genes: WP_012175475.1

9. 5,10-methylenetetrahydrofolate reductase (FADH2) (MTHFR), EC 1.7.99.5
   FADH2 + H+ + 5,10-Methylenetetrahydrofolate -> 5-Methyltetrahydrofolate + FAD  (cytosol)
   Genes: WP_012173887.1

10. Phosphopantothenate-cysteine ligase (PPNCL), EC 6.3.2.5
   D-4'-Phosphopantothenate + CTP + L-Cysteine -> N-((R)-4-Phosphopantothenoyl)-L-cysteine + CDP + H+ + Phosphate  (cytosol)
   Genes: WP_012175012.1

Genes: WP_012174700.1, WP_012174694.1, WP_012174695.1, WP_012174701.1, WP_012174699.1, WP_012175933.1, WP_012175475.1, WP_012173887.1, WP_012175012.1